Organism: Pisum sativum
Source: MapMan bin assignment (PLAZA 5.0)

Glucosylceramidase (2):
Psat6g141360, Psat4g000800

Ceramidase activities (8):
Psat1g176280, Psat1g189080, Psat2g005320, Psat2g079400, Psat4g003240, Psat5g112800, Psat5g148080, Psat5g162920

Sphingosine kinase (1):
Psat1g208320

Sphingosine-1-phosphate lyase (1):
Psat3g188000

MapMan bin: Lipid metabolism > lipid degradation > sphingolipid degradation
Identifier: 5.7.5
Parent bin: Lipid metabolism > lipid degradation
Child terms with annotated genes: Lipid metabolism > lipid degradation > sphingolipid degradation > glucosylceramidase (GCD) (2); Lipid metabolism > lipid degradation > sphingolipid degradation > ceramidase activities (8); Lipid metabolism > lipid degradation > sphingolipid degradation > sphingosine kinase (1); Lipid metabolism > lipid degradation > sphingolipid degradation > sphingosine-1-phosphate lyase (1)
